Ergothioneine biosynthesis in Rhodococcus koreensis

Class: Amino-acid biosynthesis. Proteins placed by automatic annotation (unreviewed entries).

Member: glutamate--cysteine ligase (EC 6.3.2.2). Genes: egtA (SAMN04490239_3184, A0A1H4QFR1)
  L-cysteine + L-glutamate + ATP = gamma-L-glutamyl-L-cysteine + ADP + phosphate + H(+) [RHEA:13285]
Member: L-histidine N(alpha)-methyltransferase (EC 2.1.1.44). Genes: egtD (SAMN04490239_3181, A0A1H4QFH2)
  L-histidine + 3 S-adenosyl-L-methionine = hercynine + 3 S-adenosyl-L-homocysteine + 3 H(+) [RHEA:38471]
Member: gamma-glutamyl hercynylcysteine S-oxide synthase (EC 1.14.99.50). Genes: egtB (SAMN04490239_3183, A0A1H4QFI0)
  gamma-L-glutamyl-L-cysteine + hercynine + O2 = gamma-L-glutamyl-hercynylcysteine S-oxide + H2O [RHEA:42672]
Member: gamma-glutamyl hercynylcysteine S-oxide hydrolase (EC 3.5.1.118). Genes: egtC (SAMN04490239_3182, A0A1H4QFN0)
  gamma-L-glutamyl-hercynylcysteine S-oxide + H2O = S-(hercyn-2-yl)-L-cysteine S-oxide + L-glutamate [RHEA:42684]
Member: hercynylcysteine S-oxide lyase (EC 4.4.1.36). Genes: egtE (SAMN04490239_3185, A0A1H4QFX7)
  S-(hercyn-2-yl)-L-cysteine S-oxide + AH2 + H(+) = ergothioneine + pyruvate + A + NH4(+) [RHEA:42688]
